A KEGG organism pathway
Organism: Pseudomonas lalucatii (Prokaryotes > Bacteria > other Gammaproteobacteria > Pseudomonas)
Derived from the reference map by orthology, which does not show that the pathway is active here.
Only part of this genome's gene assignments is listed here.

[Reaction sequence 1 (genes listed for only part of it)]
Step 1: 3-Phospho-D-glycerate => 3-Phosphonooxypyruvate. 3-Phospho-D-glycerate + NAD+ <=> 3-Phosphonooxypyruvate + NADH + H+ (R01513, EC 1.1.1.95). Catalysed by D-3-phosphoglycerate dehydrogenase / 2-oxoglutarate reductase: serA (I0D68_10280).
Step 2: 3-Phosphonooxypyruvate => O-Phospho-L-serine. Reaction R04173.
Step 3: O-Phospho-L-serine => L-Serine. O-Phospho-L-serine + H2O <=> L-Serine + Orthophosphate (R00582, EC 3.1.3.3). Catalysed by phosphoserine phosphatase: serB (I0D68_06975).

[Further reactions]
  Glycine => L-Serine. 5,10-Methylenetetrahydrofolate + Glycine + H2O <=> Tetrahydrofolate + L-Serine (R00945, EC 2.1.2.1). Catalysed by glycine hydroxymethyltransferase: I0D68_00565, I0D68_04880, I0D68_11420, I0D68_13255.
  D-Glycerate => 2-Phospho-D-glycerate. D-Glycerate + ATP <=> 2-Phospho-D-glycerate + ADP (R08572, EC 2.7.1.165). Catalysed by glycerate 2-kinase: I0D68_21585.
  2-Phospho-D-glycerate <=> Phosphoenolpyruvate. 2-Phospho-D-glycerate <=> Phosphoenolpyruvate + H2O (R00658, EC 4.2.1.11). Catalysed by enolase 1/2/3: eno (I0D68_15955).
  Oxaloacetate => (S)-Malate. (S)-Malate + NAD+ <=> Oxaloacetate + NADH + H+ (R00342, EC 1.1.1.37). Catalysed by malate dehydrogenase: I0D68_04355.
  Acetyl phosphate <=> Acetyl-CoA. Acetyl-CoA + Orthophosphate <=> CoA + Acetyl phosphate (R00230, EC 2.3.1.8). Catalysed by phosphate acetyltransferase: pta (I0D68_04425).
  Acetate <=> Acetyl-CoA. ATP + Acetate + CoA <=> AMP + Diphosphate + Acetyl-CoA (R00235, EC 6.2.1.1). Catalysed by acetyl-CoA synthetase: I0D68_20355.
  (2R)-3-Sulfolactate => 3-Sulfopyruvate. (2R)-3-Sulfolactate + NAD+ <=> 3-Sulfopyruvate + NADH + H+ (R07136, EC 1.1.1.37). Catalysed by malate dehydrogenase: I0D68_04355.
  Glycerone phosphate <=> D-Fructose 1,6-bisphosphate. D-Fructose 1,6-bisphosphate <=> Glycerone phosphate + D-Glyceraldehyde 3-phosphate (R01068, EC 4.1.2.13). Catalysed by fructose-bisphosphate aldolase, class II: fba (I0D68_11100).
  L-Serine => 5,10-Methylenetetrahydromethanopterin. L-Serine + 5,6,7,8-Tetrahydromethanopterin <=> 5,10-Methylenetetrahydromethanopterin + Glycine + H2O (R09099, EC 2.1.2.1). Catalysed by glycine hydroxymethyltransferase: I0D68_00565, I0D68_04880, I0D68_11420, I0D68_13255.
  2-Phospho-D-glycerate <=> 3-Phospho-D-glycerate (R01518, EC 5.4.2.12). Catalysed by 2,3-bisphosphoglycerate-independent phosphoglycerate mutase: I0D68_07705, I0D68_21725.
  Formate => CO2. Formate + NAD+ <=> H+ + CO2 + NADH (R00519, EC 1.17.1.9). Catalysed by formate dehydrogenase iron-sulfur subunit: I0D68_07935; formate dehydrogenase subunit delta: I0D68_07925.
  Formaldehyde => Formate. Formaldehyde + NAD+ + H2O <=> Formate + NADH + H+ (R00604, EC 1.2.1.46). Catalysed by glutathione-independent formaldehyde dehydrogenase: fdhA (I0D68_11450).
  Formaldehyde <=> S-(Hydroxymethyl)glutathione. Glutathione + Formaldehyde <=> S-(Hydroxymethyl)glutathione (R06982, EC 4.4.1.22). Catalysed by S-(hydroxymethyl)glutathione synthase: gfa (I0D68_19455).
  S-Formylglutathione => Formate. S-Formylglutathione + H2O <=> Formate + Glutathione (R00527, EC 3.1.2.12). Catalysed by S-formylglutathione hydrolase: fghA (I0D68_15980).

The pathway described above: Methane metabolism - Pseudomonas lalucatii
KEGG pathway plau00680
Class: Metabolism > Energy metabolism
